# Arginine and proline metabolism - Cellulosimicrobium cellulans
KEGG pathway cceu00330
Organism: Cellulosimicrobium cellulans (Prokaryotes > Bacteria > Actinomycetota > Cellulosimicrobium)
Genes are placed on KEGG's reference pathway by orthology. The organism may not use every step.
Class: Metabolism > Amino acid metabolism

Proline biosynthesis, glutamate => proline (module M00015, complete in this genome)
(1) L-Glutamate => L-Glutamyl 5-phosphate. ATP + L-Glutamate <=> ADP + L-Glutamyl 5-phosphate (R00239, EC 2.7.2.11). Catalysed by glutamate 5-kinase: CBR64_00760.
(2) L-Glutamyl 5-phosphate => L-Glutamate 5-semialdehyde. L-Glutamate 5-semialdehyde + Orthophosphate + NADP+ <=> L-Glutamyl 5-phosphate + NADPH + H+ (R03313, EC 1.2.1.41). Catalysed by glutamate-5-semialdehyde dehydrogenase: CBR64_00755.
(3) L-Glutamate 5-semialdehyde <=> (S)-1-Pyrroline-5-carboxylate. L-Glutamate 5-semialdehyde <=> (S)-1-Pyrroline-5-carboxylate + H2O (R03314). Non-enzymatic.
(4) (S)-1-Pyrroline-5-carboxylate <=> L-Proline. L-Proline + NADP+ <=> (S)-1-Pyrroline-5-carboxylate + NADPH + H+ (R01251, EC 1.5.1.2). Catalysed by pyrroline-5-carboxylate reductase: CBR64_12800.

Proline degradation, proline => glutamate (module M00970, complete in this genome)
(1) L-Proline => (S)-1-Pyrroline-5-carboxylate. L-Proline + Quinone <=> (S)-1-Pyrroline-5-carboxylate + Hydroquinone (R01253, EC 1.5.5.2). Catalysed by RHH-type transcriptional regulator, proline utilization regulon repressor / proline dehydrogenase / delta 1-pyrroline-5-carboxylate dehydrogenase: CBR64_02645.
(2) (S)-1-Pyrroline-5-carboxylate <=> L-Glutamate 5-semialdehyde. L-Glutamate 5-semialdehyde <=> (S)-1-Pyrroline-5-carboxylate + H2O (R03314). Non-enzymatic.
(3) L-Glutamate 5-semialdehyde => L-Glutamate. L-Glutamate 5-semialdehyde + NADP+ + H2O <=> L-Glutamate + NADPH + H+ (R13148, EC 1.2.1.88). Catalysed by RHH-type transcriptional regulator, proline utilization regulon repressor / proline dehydrogenase / delta 1-pyrroline-5-carboxylate dehydrogenase: CBR64_02645.

Proline metabolism (module M00972, partly present)
(1) L-Ornithine <=> L-Glutamate 5-semialdehyde. L-Ornithine + 2-Oxoglutarate <=> L-Glutamate 5-semialdehyde + L-Glutamate (R00667, EC 2.6.1.13). Catalysed by ornithine--oxo-acid transaminase: CBR64_03610.
(2) L-Glutamate 5-semialdehyde <=> (S)-1-Pyrroline-5-carboxylate. L-Glutamate 5-semialdehyde <=> (S)-1-Pyrroline-5-carboxylate + H2O (R03314). Non-enzymatic.
(3) (S)-1-Pyrroline-5-carboxylate <=> L-Proline. L-Proline + NAD+ <=> (S)-1-Pyrroline-5-carboxylate + NADH + H+ (R01248, EC 1.5.1.2). Catalysed by pyrroline-5-carboxylate reductase: CBR64_12800. Alternatively: Reaction R01251 (CBR64_12800), as in step 4 of module M00015.
(4) L-Proline => (S)-1-Pyrroline-5-carboxylate. Reaction R01253 (CBR64_02645), as in step 1 of module M00970.

Polyamine biosynthesis, arginine => agmatine => putrescine => spermidine (module M00133, partly present)
(1) L-Arginine => Agmatine. Reaction R00566. No gene is listed for this step.
(2) Agmatine => Putrescine. Reaction R01157. No gene is listed for this step.
(3) New starting compound: S-Adenosyl-L-methionine => S-Adenosylmethioninamine. S-Adenosyl-L-methionine + H+ <=> S-Adenosylmethioninamine + CO2 (R00178, EC 4.1.1.50). Catalysed by S-adenosylmethionine decarboxylase: CBR64_09080.
(4) S-Adenosylmethioninamine + Putrescine => Spermidine. S-Adenosylmethioninamine + Putrescine <=> 5'-Methylthioadenosine + Spermidine (R01920, EC 2.5.1.16). Catalysed by spermidine synthase: CBR64_09095.

GABA biosynthesis, eukaryotes, putrescine => GABA (module M00135, partly present)
(1) Putrescine => N-Acetylputrescine. Reaction R01156. No gene is listed for this step.
(2) N-Acetylputrescine => N4-Acetylaminobutanal. N-Acetylputrescine + H2O + Oxygen <=> N4-Acetylaminobutanal + Ammonia + Hydrogen peroxide (R04025, EC 1.4.3.4). Catalysed by monoamine oxidase: CBR64_13805.
(3) N4-Acetylaminobutanal => 4-Acetamidobutanoate. N4-Acetylaminobutanal + NAD+ + H2O <=> 4-Acetamidobutanoate + NADH + H+ (R05050, EC 1.2.1.3). Catalysed by aldehyde dehydrogenase (NAD+): CBR64_15200.
(4) 4-Acetamidobutanoate => 4-Aminobutanoate. Reaction R01987. No gene is listed for this step.

Further reactions
L-Arginine => L-Ornithine. L-Arginine + 2 H2O <=> L-Ornithine + CO2 + 2 Ammonia (R13308, EC 3.5.3.27). Catalysed by arginine dihydrolase: CBR64_03605.
4-Guanidinobutanamide => 4-Guanidinobutanoate. 4-Guanidinobutanamide + H2O <=> 4-Guanidinobutanoate + Ammonia (R03180, EC 3.5.1.4). Catalysed by amidase: CBR64_14840, CBR64_18975.
4-Aminobutyraldehyde => 4-Aminobutanoate. 4-Aminobutyraldehyde + NADP+ + H2O <=> 4-Aminobutanoate + NADPH + H+ (R01986, EC 1.2.1.3). Catalysed by aldehyde dehydrogenase (NAD+): CBR64_15200.
4-Aminobutyraldehyde => 4-Aminobutanoate. 4-Aminobutyraldehyde + NAD+ + H2O <=> 4-Aminobutanoate + NADH + H+ (R02549, EC 1.2.1.3). Catalysed by aldehyde dehydrogenase (NAD+): CBR64_15200.
L-Glutamate 5-semialdehyde => L-Glutamate. L-Glutamate 5-semialdehyde + NAD+ + H2O <=> L-Glutamate + NADH + H+ (R00245, EC 1.2.1.88). Catalysed by RHH-type transcriptional regulator, proline utilization regulon repressor / proline dehydrogenase / delta 1-pyrroline-5-carboxylate dehydrogenase: CBR64_02645.
(S)-1-Pyrroline-5-carboxylate => L-Glutamate. (S)-1-Pyrroline-5-carboxylate + NAD+ + 2 H2O <=> L-Glutamate + NADH + H+ (R00707, EC 1.2.1.88). Catalysed by RHH-type transcriptional regulator, proline utilization regulon repressor / proline dehydrogenase / delta 1-pyrroline-5-carboxylate dehydrogenase: CBR64_02645.
L-1-Pyrroline-3-hydroxy-5-carboxylate => Hydroxyproline. Hydroxyproline + NAD+ <=> L-1-Pyrroline-3-hydroxy-5-carboxylate + NADH + H+ (R03291, EC 1.5.1.2). Catalysed by pyrroline-5-carboxylate reductase: CBR64_12800.
L-1-Pyrroline-3-hydroxy-5-carboxylate => Hydroxyproline. Hydroxyproline + NADP+ <=> L-1-Pyrroline-3-hydroxy-5-carboxylate + NADPH + H+ (R03293, EC 1.5.1.2). Catalysed by pyrroline-5-carboxylate reductase: CBR64_12800.
L-4-Hydroxyglutamate semialdehyde => L-erythro-4-Hydroxyglutamate. L-erythro-4-Hydroxyglutamate + NADH + H+ <=> L-4-Hydroxyglutamate semialdehyde + NAD+ + H2O (R05051, EC 1.2.1.88). Catalysed by RHH-type transcriptional regulator, proline utilization regulon repressor / proline dehydrogenase / delta 1-pyrroline-5-carboxylate dehydrogenase: CBR64_02645.
L-1-Pyrroline-3-hydroxy-5-carboxylate => L-erythro-4-Hydroxyglutamate. L-1-Pyrroline-3-hydroxy-5-carboxylate + NAD+ + 2 H2O <=> L-erythro-4-Hydroxyglutamate + NADH + H+ (R04444, EC 1.2.1.88). Catalysed by RHH-type transcriptional regulator, proline utilization regulon repressor / proline dehydrogenase / delta 1-pyrroline-5-carboxylate dehydrogenase: CBR64_02645.
L-1-Pyrroline-3-hydroxy-5-carboxylate => L-erythro-4-Hydroxyglutamate. L-1-Pyrroline-3-hydroxy-5-carboxylate + NADP+ + 2 H2O <=> L-erythro-4-Hydroxyglutamate + NADPH + H+ (R04445, EC 1.2.1.88). Catalysed by RHH-type transcriptional regulator, proline utilization regulon repressor / proline dehydrogenase / delta 1-pyrroline-5-carboxylate dehydrogenase: CBR64_02645.

Modules complete in this genome
Proline biosynthesis, glutamate => proline (M00015)
Proline degradation, proline => glutamate (M00970)
